FMN biosynthesis in Nomascus leucogenys

Class: Cofactor biosynthesis. Proteins placed by automatic annotation (unreviewed entries).

Sub-pathway: FMN from riboflavin (ATP route)
Step 1 of 1: riboflavin kinase (EC 2.7.1.26). Genes: RFK (A0A2I3GT66)
  riboflavin + ATP = FMN + ADP + H(+) [RHEA:14357]
